A KEGG organism pathway
Organism: Candidatus Legionella polyplacis (Prokaryotes > Bacteria > other Gammaproteobacteria > Legionella)
The steps and any description are KEGG's general ones. This genome's genes are matched to them by orthology.

Reaction sequence 1 (genes listed for only part of it)
(1) Phosphatidate => CDP-diacylglycerol. CTP + Phosphatidate <=> Diphosphate + CDP-diacylglycerol (R01799, EC 2.7.7.41). Catalysed by phosphatidate cytidylyltransferase: CCU22_01950.
(2) CDP-diacylglycerol => Phosphatidylserine. Reaction R01800. No gene is listed for this step.
(3) Phosphatidylserine => Phosphatidylethanolamine. Phosphatidylserine <=> Phosphatidylethanolamine + CO2 (R02055, EC 4.1.1.65). Catalysed by phosphatidylserine decarboxylase: psd (CCU22_01860).

Further reactions
- sn-Glycerol 3-phosphate <=> Glycerone phosphate. sn-Glycerol 3-phosphate + NAD+ <=> Glycerone phosphate + NADH + H+ (R00842, EC 1.1.1.94). Catalysed by glycerol-3-phosphate dehydrogenase (NAD(P)+): CCU22_02385.
- 1-Acyl-sn-glycerol 3-phosphate => Phosphatidate. Phosphatidate + CoA <=> 1-Acyl-sn-glycerol 3-phosphate + Acyl-CoA (R02241, EC 2.3.1.51). Catalysed by 1-acyl-sn-glycerol-3-phosphate acyltransferase: CCU22_00980.
- sn-Glycerol 3-phosphate <=> Glycerone phosphate. sn-Glycerol 3-phosphate + NADP+ <=> Glycerone phosphate + NADPH + H+ (R00844, EC 1.1.1.94). Catalysed by glycerol-3-phosphate dehydrogenase (NAD(P)+): CCU22_02385.
- sn-Glycerol 3-phosphate => 1-Acyl-sn-glycerol 3-phosphate. Acyl phosphate + sn-Glycerol 3-phosphate <=> 1-Acyl-sn-glycerol 3-phosphate + Orthophosphate (R12241, EC 2.3.1.275). Catalysed by acyl phosphate:glycerol-3-phosphate acyltransferase: plsY (CCU22_00970).
- CDP-diacylglycerol => Phosphatidylglycerophosphate. CDP-diacylglycerol + sn-Glycerol 3-phosphate <=> CMP + Phosphatidylglycerophosphate (R01801, EC 2.7.8.5). Catalysed by CDP-diacylglycerol---glycerol-3-phosphate 3-phosphatidyltransferase: pgsA (CCU22_02365).
- Phosphatidylglycerophosphate => Phosphatidylglycerol. Phosphatidylglycerophosphate + H2O <=> Phosphatidylglycerol + Orthophosphate (R02029, EC 3.1.3.27). Catalysed by phosphatidylglycerophosphatase A: CCU22_00015.
- CDP-diacylglycerol + Phosphatidylglycerol => Cardiolipin. Phosphatidylglycerol + CDP-diacylglycerol <=> Cardiolipin + CMP (R02030, EC 2.7.8.41). Catalysed by cardiolipin synthase (CMP-forming): CCU22_01245.

Name of this pathway: Glycerophospholipid metabolism - Candidatus Legionella polyplacis
KEGG pathway les00564
Class: Metabolism > Lipid metabolism
